A KEGG organism pathway
Organism: Cutibacterium modestum (Prokaryotes > Bacteria > Actinomycetota > Cutibacterium)
The steps and any description are KEGG's general ones. This genome's genes are matched to them by orthology.

[Reactions]
* Digalactosylceramide => Galactosylceramide. Digalactosylceramide + H2O <=> Galactosylceramide + D-Galactose (R04019, EC 3.2.1.22). Catalysed by alpha-galactosidase: BCB70_08130.
* Lactosylceramide => Glucosylceramide. Lactosylceramide + H2O <=> Glucosylceramide + D-Galactose (R03355, EC 3.2.1.23). Catalysed by beta-galactosidase: BCB70_09910.
* Gangliotriaosylceramide-II3 sulfate => Lactosylceramide sulfate. Gangliotriaosylceramide-II3 sulfate + H2O <=> Lactosylceramide sulfate + N-Acetyl-D-galactosamine (R12963, EC 3.2.1.52). Catalysed by hexosaminidase: BCB70_06290, BCB70_09285.
* GM4 => Galactosylceramide. Galactosylceramide + N-Acetylneuraminate <=> GM4 + H2O (R04018, EC 3.2.1.18). Catalysed by sialidase-1: BCB70_00005, BCB70_12110.
* Globoside => alpha-D-Galactosyl-(1->4)-beta-D-galactosyl-(1->4)-beta-D-glucosyl-(1<->1)-ceramide. alpha-D-Galactosyl-(1->4)-beta-D-galactosyl-(1->4)-beta-D-glucosyl-(1<->1)-ceramide + N-Acetyl-D-galactosamine <=> Globoside + H2O (R04184, EC 3.2.1.52). Catalysed by hexosaminidase: BCB70_06290, BCB70_09285.
* alpha-D-Galactosyl-(1->4)-beta-D-galactosyl-(1->4)-beta-D-glucosyl-(1<->1)-ceramide => Lactosylceramide. alpha-D-Galactosyl-(1->4)-beta-D-galactosyl-(1->4)-beta-D-glucosyl-(1<->1)-ceramide + H2O <=> D-Galactose + Lactosylceramide (R03618, EC 3.2.1.22). Catalysed by alpha-galactosidase: BCB70_08130.
* N-Acetyl-D-galactosaminyl-(N-acetylneuraminyl)-D-galactosyl-D-glucosylceramide => GM3. N-Acetyl-D-galactosaminyl-(N-acetylneuraminyl)-D-galactosyl-D-glucosylceramide + H2O <=> GM3 + N-Acetyl-D-galactosamine (R04586, EC 3.2.1.52). Catalysed by hexosaminidase: BCB70_06290, BCB70_09285.
* GM3 => Lactosylceramide. Lactosylceramide + N-Acetylneuraminate <=> GM3 + H2O (R03491, EC 3.2.1.18). Catalysed by sialidase-1: BCB70_00005, BCB70_12110.
* GA2 => Lactosylceramide. GA2 + H2O <=> Lactosylceramide + N-Acetyl-D-galactosamine (R03492, EC 3.2.1.52). Catalysed by hexosaminidase: BCB70_06290, BCB70_09285.

Name of this pathway: Sphingolipid metabolism - Cutibacterium modestum
KEGG pathway prl00600
Class: Metabolism > Lipid metabolism
